Ribosome 50S subunit in Niveibacterium microcysteis HC41

Genome GCF_017161445.1 (Betaproteobacteria); 33 of 33 orthologous groups present.

- RplA, Ribosomal protein L1 (COG0081): JY500_RS03305 (WP_172205325.1, 231 aa)
- RplB, Ribosomal protein L2 (COG0090): JY500_RS03370 (WP_172205036.1, 274 aa)
- RplC, Ribosomal protein L3 (COG0087): JY500_RS03355 (WP_172205045.1, 213 aa)
- RplD, Ribosomal protein L4 (COG0088): JY500_RS03360 (WP_172205042.1, 206 aa)
- RplE, Ribosomal protein L5 (COG0094): JY500_RS03415 (WP_172205074.1, 179 aa)
- RplF, Ribosomal protein L6P/L9E (COG0097): JY500_RS03430 (WP_206255065.1, 177 aa)
- RplI, Ribosomal protein L9 (COG0359): JY500_RS15450 (WP_172197548.1, 149 aa)
- RplJ, Ribosomal protein L10 (COG0244): JY500_RS03310 (WP_172205328.1, 167 aa)
- RplK, Ribosomal protein L11 (COG0080): JY500_RS03300 (WP_172205322.1, 143 aa)
- RplL, Ribosomal protein L7/L12 (COG0222): JY500_RS03315 (WP_172205331.1, 123 aa)
- RplM, Ribosomal protein L13 (COG0102): JY500_RS06775 (WP_172203848.1, 142 aa)
- RplN, Ribosomal protein L14 (COG0093): JY500_RS03405 (WP_172205020.1, 122 aa)
- RplO, Ribosomal protein L15 (COG0200): JY500_RS03450 (WP_172205000.1, 144 aa)
- RplP, Ribosomal protein L16/L10AE (COG0197): JY500_RS03390 (WP_172205028.1, 138 aa)
- RplQ, Ribosomal protein L17 (COG0203): JY500_RS03490 (WP_172204978.1, 130 aa)
- RplR, Ribosomal protein L18 (COG0256): JY500_RS03435 (WP_172205006.1, 117 aa)
- RplS, Ribosomal protein L19 (COG0335): JY500_RS06900 (WP_172203801.1, 126 aa)
- RplT, Ribosomal protein L20 (COG0292): JY500_RS08205 (WP_172204370.1, 119 aa)
- RplU, Ribosomal protein L21 (COG0261): JY500_RS15425 (WP_183634247.1, 103 aa)
- RplV, Ribosomal protein L22 (COG0091): JY500_RS03380 (WP_172205032.1, 109 aa)
- RplW, Ribosomal protein L23 (COG0089): JY500_RS03365 (WP_172205039.1, 102 aa)
- RplX, Ribosomal protein L24 (COG0198): JY500_RS03410 (WP_172205017.1, 105 aa)
- RplY, Ribosomal protein L25 (general stress protein Ctc) (COG1825): JY500_RS03030 (WP_172200988.1, 198 aa)
- RpmA, Ribosomal protein L27 (COG0211): JY500_RS15430 (WP_172197560.1, 87 aa)
- RpmB, Ribosomal protein L28 (COG0227): JY500_RS14045 (WP_172198377.1, 77 aa)
- RpmC, Ribosomal protein L29 (COG0255): JY500_RS03395 (WP_172205026.1, 64 aa)
- RpmD, Ribosomal protein L30/L7E (COG1841): JY500_RS03445 (WP_172205002.1, 60 aa)
- RpmE, Ribosomal protein L31 (COG0254): JY500_RS15025 (WP_172197803.1, 67 aa)
- RpmF, Ribosomal protein L32 (COG0333): JY500_RS14955 (WP_172197842.1, 59 aa)
- RpmG, Ribosomal protein L33 (COG0267): JY500_RS14050 (WP_172198374.1, 55 aa)
- RpmH, Ribosomal protein L34 (COG0230): JY500_RS21925 (WP_114403167.1, 44 aa)
- RpmI, Ribosomal protein L35 (COG0291): JY500_RS08200 (WP_172204368.1, 65 aa)
- RpmJ, Ribosomal protein L36 (COG0257): JY500_RS03465 (WP_172204994.1, 37 aa)
